Organism: Sander lucioperca. Proteins placed by automatic annotation (unreviewed entries).

Sub-pathway: S-methyl-5-thio-alpha-D-ribose 1-phosphate from S-methyl-5'-thioadenosine (phosphorylase route)
Step 1 of 1: S-methyl-5'-thioadenosine phosphorylase (EC 2.4.2.28). Genes: mtap (A0A8C9X1C5)
  S-methyl-5'-thioadenosine + phosphate = 5-(methylsulfanyl)-alpha-D-ribose 1-phosphate + adenine [RHEA:11852]

Sub-pathway: L-methionine from S-methyl-5-thio-alpha-D-ribose 1-phosphate
Step 1 of 6: S-methyl-5-thioribose-1-phosphate isomerase (EC 5.3.1.23). Genes: mri1 (A0A8C9YNH3)
  5-(methylsulfanyl)-alpha-D-ribose 1-phosphate = 5-(methylsulfanyl)-D-ribulose 1-phosphate [RHEA:19989]
Step 2 of 6: methylthioribulose 1-phosphate dehydratase (EC 4.2.1.109). Genes: LOC116043434 (A0A8C9ZGR9)
  5-(methylsulfanyl)-D-ribulose 1-phosphate = 5-methylsulfanyl-2,3-dioxopentyl phosphate + H2O [RHEA:15549]
Step 3 of 6: acireductone synthase (EC 3.1.3.77). Genes: enoph1 (A0A8D0CQD2)
  5-methylsulfanyl-2,3-dioxopentyl phosphate + H2O = 1,2-dihydroxy-5-(methylsulfanyl)pent-1-en-3-one + phosphate [RHEA:21700]
Step 5 of 6: acireductone dioxygenase (Ni(2+)-requiring) (EC 1.13.11.53); acireductone dioxygenase (Fe(2+)-requiring) (EC 1.13.11.54). Genes: adi1 (A0A8D0D6R4)
  1,2-dihydroxy-5-(methylsulfanyl)pent-1-en-3-one + O2 = 3-(methylsulfanyl)propanoate + CO + formate + 2 H(+) [RHEA:14161]
  1,2-dihydroxy-5-(methylsulfanyl)pent-1-en-3-one + O2 = 4-methylsulfanyl-2-oxobutanoate + formate + 2 H(+) [RHEA:24504]
Step 5 of 6: acireductone dioxygenase (Fe(2+)-requiring) (EC 1.13.11.54); acireductone dioxygenase (Ni(2+)-requiring) (EC 1.13.11.53). Genes: adi1 (A0A8C9ZL45)
  1,2-dihydroxy-5-(methylsulfanyl)pent-1-en-3-one + O2 = 4-methylsulfanyl-2-oxobutanoate + formate + 2 H(+) [RHEA:24504]
  1,2-dihydroxy-5-(methylsulfanyl)pent-1-en-3-one + O2 = 3-(methylsulfanyl)propanoate + CO + formate + 2 H(+) [RHEA:14161]

Pathway: L-methionine biosynthesis via salvage pathway (amino-acid biosynthesis) in Sander lucioperca.
